One subsystem of EMBL GEMs Hyphomonas johnsonii MHS 2, a genome-scale metabolic model of Hyphomonas johnsonii MHS 2: 129 reactions and 48 genes.
The model file names no subsystems; reactions are grouped by the subsystem or pathway that their identifiers have in BiGG, VMH, KEGG or MetaCyc, so a group may be only a fragment of its pathway.

1. 3-oxoacyl-[acyl-carrier-protein] reductase (n-C4:0), EC 1.1.1.100
   Acetoacetyl-ACP + H+ + NADPH <=> (3R)-3-Hydroxyacyl-[acyl-carrier protein] + NADP+  (cytosol)
   Genes: WP_035612833.1 or WP_035613309.1 or WP_035615061.1 or WP_035616045.1 or WP_035617351.1 or WP_051618673.1

2. 3-hydroxyacyl-[acyl-carrier-protein] dehydratase (n-C4:0), EC 4.2.1.58
   (3R)-3-Hydroxyacyl-[acyl-carrier protein] => But-2-enoyl-[acyl-carrier protein] + H2O  (cytosol)
   Genes: WP_035616835.1

3. Enoyl-[acyl-carrier-protein] reductase (NADH) (n-C4:0), EC 2.3.1.-
   But-2-enoyl-[acyl-carrier protein] + H+ + NADH => Butyryl-ACP (n-C4:0ACP) + NAD+  (cytosol)
   Genes: WP_035616607.1 or WP_084141917.1

4. 3-oxoacyl-[acyl-carrier-protein] synthase (n-C6:0), EC 2.3.1.86
   Butyryl-ACP (n-C4:0ACP) + H+ + Malonyl-[acyl-carrier protein] => 3-Oxohexanoyl-[acyl-carrier protein] + Acyl carrier protein + CO2  (cytosol)
   Genes: WP_035612781.1 or WP_035612836.1 or WP_035618188.1

5. 3-oxoacyl-[acyl-carrier-protein] reductase (n-C6:0), EC 2.3.1.86
   3-Oxohexanoyl-[acyl-carrier protein] + H+ + NADPH <=> (R)-3-Hydroxyhexanoyl-[acyl-carrier protein] + NADP+  (cytosol)
   Genes: WP_035612833.1 or WP_035613309.1 or WP_035615061.1 or WP_035616045.1 or WP_035617351.1 or WP_051618673.1

6. 3-hydroxyacyl-[acyl-carrier-protein] dehydratase (n-C6:0), EC 4.2.1.59
   (R)-3-Hydroxyhexanoyl-[acyl-carrier protein] => H2O + Trans-Hex-2-enoyl-[acyl-carrier protein]  (cytosol)
   Genes: WP_035616835.1

7. Enoyl-[acyl-carrier-protein] reductase (NADH) (n-C6:0), EC 2.3.1.-
   H+ + NADH + Trans-Hex-2-enoyl-[acyl-carrier protein] => Hexanoyl-ACP (n-C6:0ACP) + NAD+  (cytosol)
   Genes: WP_035616607.1 or WP_084141917.1

8. 3-oxoacyl-[acyl-carrier-protein] synthase (n-C8:0), EC 2.3.1.86
   H+ + Hexanoyl-ACP (n-C6:0ACP) + Malonyl-[acyl-carrier protein] => 3-Oxooctanoyl-[acyl-carrier protein] + Acyl carrier protein + CO2  (cytosol)
   Genes: WP_035612781.1 or WP_035612836.1 or WP_035618188.1

9. 3-oxoacyl-[acyl-carrier-protein] reductase (n-C8:0), EC 2.3.1.86
   3-Oxooctanoyl-[acyl-carrier protein] + H+ + NADPH <=> (R)-3-Hydroxyoctanoyl-[acyl-carrier protein] + NADP+  (cytosol)
   Genes: WP_035612833.1 or WP_035613309.1 or WP_035615061.1 or WP_035616045.1 or WP_035617351.1 or WP_051618673.1

10. 3-hydroxyacyl-[acyl-carrier-protein] dehydratase (n-C8:0), EC 4.2.1.59
   (R)-3-Hydroxyoctanoyl-[acyl-carrier protein] => H2O + Trans-Oct-2-enoyl-[acyl-carrier protein]  (cytosol)
   Genes: WP_035616835.1

11. Enoyl-[acyl-carrier-protein] reductase (NADH) (n-C8:0), EC 2.3.1.-
   H+ + NADH + Trans-Oct-2-enoyl-[acyl-carrier protein] => NAD+ + Octanoyl-ACP (n-C8:0ACP)  (cytosol)
   Genes: WP_035616607.1 or WP_084141917.1

12. 3-oxoacyl-[acyl-carrier-protein] synthase (n-C10:0), EC 2.3.1.86
   H+ + Malonyl-[acyl-carrier protein] + Octanoyl-ACP (n-C8:0ACP) => 3-Oxodecanoyl-[acyl-carrier protein] + Acyl carrier protein + CO2  (cytosol)
   Genes: WP_035612781.1 or WP_035612836.1 or WP_035618188.1

13. 3-oxoacyl-[acyl-carrier-protein] reductase (n-C10:0), EC 2.3.1.86
   3-Oxodecanoyl-[acyl-carrier protein] + H+ + NADPH <=> (R)-3-Hydroxydecanoyl-[acyl-carrier protein] + NADP+  (cytosol)
   Genes: WP_035612833.1 or WP_035613309.1 or WP_035615061.1 or WP_035616045.1 or WP_035617351.1 or WP_051618673.1

14. 3-hydroxyacyl-[acyl-carrier-protein] dehydratase (n-C10:0), EC 4.2.1.59
   (R)-3-Hydroxydecanoyl-[acyl-carrier protein] => H2O + Trans-Dec-2-enoyl-[acyl-carrier protein]  (cytosol)
   Genes: WP_035616835.1

15. Enoyl-[acyl-carrier-protein] reductase (NADH) (n-C10:0), EC 2.3.1.-
   H+ + NADH + Trans-Dec-2-enoyl-[acyl-carrier protein] => Decanoyl-ACP (n-C10:0ACP) + NAD+  (cytosol)
   Genes: WP_035616607.1 or WP_084141917.1

16. 3-oxoacyl-[acyl-carrier-protein] synthase (n-C12:0), EC 2.3.1.86
   Decanoyl-ACP (n-C10:0ACP) + H+ + Malonyl-[acyl-carrier protein] => 3-Oxododecanoyl-[acyl-carrier protein] + Acyl carrier protein + CO2  (cytosol)
   Genes: WP_035612781.1 or WP_035612836.1 or WP_035618188.1

17. 3-oxoacyl-[acyl-carrier-protein] reductase (n-C12:0), EC 2.3.1.86
   3-Oxododecanoyl-[acyl-carrier protein] + H+ + NADPH <=> (R)-3-Hydroxydodecanoyl-[acyl-carrier protein] + NADP+  (cytosol)
   Genes: WP_035612833.1 or WP_035613309.1 or WP_035615061.1 or WP_035616045.1 or WP_035617351.1 or WP_051618673.1

18. 3-hydroxyacyl-[acyl-carrier-protein] dehydratase (n-C12:0), EC 4.2.1.59
   (R)-3-Hydroxydodecanoyl-[acyl-carrier protein] => H2O + Trans-Dodec-2-enoyl-[acyl-carrier protein]  (cytosol)
   Genes: WP_035616835.1

19. Enoyl-[acyl-carrier-protein] reductase (NADH) (n-C12:0), EC 2.3.1.-
   H+ + NADH + Trans-Dodec-2-enoyl-[acyl-carrier protein] => Dodecanoyl-ACP (n-C12:0ACP) + NAD+  (cytosol)
   Genes: WP_035616607.1 or WP_084141917.1

20. 3-oxoacyl-[acyl-carrier-protein] synthase (n-C14:0), EC 2.3.1.86
   Dodecanoyl-ACP (n-C12:0ACP) + H+ + Malonyl-[acyl-carrier protein] => 3-Oxotetradecanoyl-[acyl-carrier protein] + Acyl carrier protein + CO2  (cytosol)
   Genes: WP_035612781.1 or WP_035612836.1 or WP_035618188.1

21. 3-oxoacyl-[acyl-carrier-protein] reductase (n-C14:0), EC 2.3.1.86
   3-Oxotetradecanoyl-[acyl-carrier protein] + H+ + NADPH <=> (R)-3-Hydroxytetradecanoyl-[acyl-carrier protein] + NADP+  (cytosol)
   Genes: WP_035612833.1 or WP_035613309.1 or WP_035615061.1 or WP_035616045.1 or WP_035617351.1 or WP_051618673.1

22. 3-hydroxyacyl-[acyl-carrier-protein] dehydratase (n-C14:0), EC 4.2.1.59
   (R)-3-Hydroxytetradecanoyl-[acyl-carrier protein] => H2O + Trans-Tetradec-2-enoyl-[acyl-carrier protein]  (cytosol)
   Genes: WP_035616835.1

23. Enoyl-[acyl-carrier-protein] reductase (NADH) (n-C14:0), EC 2.3.1.-
   H+ + NADH + Trans-Tetradec-2-enoyl-[acyl-carrier protein] => Myristoyl-ACP (n-C14:0ACP) + NAD+  (cytosol)
   Genes: WP_035616607.1 or WP_084141917.1

24. 3-oxoacyl-[acyl-carrier-protein] synthase (n-C16:0), EC 2.3.1.86
   H+ + Malonyl-[acyl-carrier protein] + Myristoyl-ACP (n-C14:0ACP) => 3-Oxohexadecanoyl-[acyl-carrier protein] + Acyl carrier protein + CO2  (cytosol)
   Genes: WP_035612781.1 or WP_035612836.1 or WP_035618188.1

25. 3-oxoacyl-[acyl-carrier-protein] reductase (n-C16:0), EC 2.3.1.86
   3-Oxohexadecanoyl-[acyl-carrier protein] + H+ + NADPH <=> R-3-hydroxypalmitoyl-[acyl-carrier protein] + NADP+  (cytosol)
   Genes: WP_035612833.1 or WP_035613309.1 or WP_035615061.1 or WP_035616045.1 or WP_035617351.1 or WP_051618673.1

26. 3-hydroxyacyl-[acyl-carrier-protein] dehydratase (n-C16:0), EC 4.2.1.59
   R-3-hydroxypalmitoyl-[acyl-carrier protein] => H2O + Trans-Hexadec-2-enoyl-[acyl-carrier protein]  (cytosol)
   Genes: WP_035616835.1

27. Enoyl-[acyl-carrier-protein] reductase (NADH) (n-C16:0), EC 1.3.1.9
   H+ + NADH + Trans-Hexadec-2-enoyl-[acyl-carrier protein] => NAD+ + Palmitoyl-ACP (n-C16:0ACP)  (cytosol)
   Genes: WP_035616607.1 or WP_084141917.1

28. 3-oxoacyl-[acyl-carrier-protein] synthase (n-C18:0), EC 2.3.1.41
   H+ + Malonyl-[acyl-carrier protein] + Palmitoyl-ACP (n-C16:0ACP) => 3-Oxooctadecanoyl-[acyl-carrier protein] + Acyl carrier protein + CO2  (cytosol)
   Genes: WP_035612781.1 or WP_035612836.1 or WP_035618188.1

29. 3-oxoacyl-[acyl-carrier-protein] reductase (n-C18:0), EC 1.1.1.100
   3-Oxooctadecanoyl-[acyl-carrier protein] + H+ + NADPH <=> (R)-3-Hydroxyoctadecanoyl-[acyl-carrier protein] + NADP+  (cytosol)
   Genes: WP_035612833.1 or WP_035613309.1 or WP_035615061.1 or WP_035616045.1 or WP_035617351.1 or WP_051618673.1

30. 3-hydroxyacyl-[acyl-carrier-protein] dehydratase (n-C18:0), EC 4.2.1.61
   (R)-3-Hydroxyoctadecanoyl-[acyl-carrier protein] => H2O + Trans-octadec-2-enoyl-[acyl-carrier protein]  (cytosol)
   Genes: WP_035616835.1

31. Enoyl-[acyl-carrier-protein] reductase (NADH) (n-C18:0), EC 1.3.1.9
   H+ + NADH + Trans-octadec-2-enoyl-[acyl-carrier protein] => NAD+ + Octadecanoyl-ACP (n-C18:0ACP)  (cytosol)
   Genes: WP_035616607.1 or WP_084141917.1

32. Enoyl-[acyl-carrier-protein] reductase (NADPH) (n-C18:0), EC 1.3.1.10
   H+ + NADPH + Trans-octadec-2-enoyl-[acyl-carrier protein] => NADP+ + Octadecanoyl-ACP (n-C18:0ACP)  (cytosol)
   Genes: WP_084141917.1

33. Acyl-[acyl-carrier-protein] synthetase (n-C14:0), EC 6.2.1.20
   Acyl carrier protein + ATP + Tetradecanoate (n-C14:0) => AMP + Myristoyl-ACP (n-C14:0ACP) + Diphosphate  (cytosol)
   Genes: WP_084141465.1 or (WP_034737469.1 and WP_084141465.1)

34. Acyl-[acyl-carrier-protein] synthetase  (n-C14:1), EC 6.2.1.20
   Acyl carrier protein + ATP + Tetradecenoate (n-C14:1) => AMP + Diphosphate + Cis-tetradec-7-enoyl-[acyl-carrier protein] (n-C14:1)  (cytosol)
   Genes: WP_084141465.1 or (WP_034737469.1 and WP_084141465.1)

35. 3-oxoacyl-[acyl-carrier-protein] synthase (n-C16:1), EC 2.3.1.41
   H+ + Malonyl-[acyl-carrier protein] + Cis-tetradec-7-enoyl-[acyl-carrier protein] (n-C14:1) => 3-oxo-cis-palm-9-eoyl-[acyl-carrier protein] + Acyl carrier protein + CO2  (cytosol)
   Genes: WP_035612781.1 or WP_035612836.1 or WP_035618188.1

36. 3-oxoacyl-[acyl-carrier-protein] reductase (n-C16:1), EC 1.1.1.100
   3-oxo-cis-palm-9-eoyl-[acyl-carrier protein] + H+ + NADPH => (R)-3-hydroxy-cis-palm-9-eoyl-[acyl-carrier protein] + NADP+  (cytosol)
   Genes: WP_035612833.1 or WP_035613309.1 or WP_035615061.1 or WP_035616045.1 or WP_035617351.1 or WP_051618673.1

37. 3-hydroxyacyl-[acyl-carrier-protein] dehydratase (n-C16:1), EC 4.2.1.61
   (R)-3-hydroxy-cis-palm-9-eoyl-[acyl-carrier protein] => H2O + Trans-3-cis-9-palmitoleoyl-[acyl-carrier protein]  (cytosol)
   Genes: WP_035616835.1

38. Enoyl-[acyl-carrier-protein] reductase (NADH) (n-C16:1), EC 1.3.1.9
   H+ + NADH + Trans-3-cis-9-palmitoleoyl-[acyl-carrier protein] => Cis-hexadec-9-enoyl-[acyl-carrier protein] (n-C16:1) + NAD+  (cytosol)
   Genes: WP_035616607.1 or WP_084141917.1

39. 3-oxoacyl-[acyl-carrier-protein] synthase (n-C18:1), EC 2.3.1.179
   H+ + Cis-hexadec-9-enoyl-[acyl-carrier protein] (n-C16:1) + Malonyl-[acyl-carrier protein] => 3-oxo-cis-vacc-11-enoyl-[acyl-carrier protein] + Acyl carrier protein + CO2  (cytosol)
   Genes: WP_035612781.1 or WP_035612836.1 or WP_035618188.1

40. 3-oxoacyl-[acyl-carrier-protein] reductase (n-C18:1), EC 1.1.1.100
   3-oxo-cis-vacc-11-enoyl-[acyl-carrier protein] + H+ + NADPH => (R)-3-hydroxy-cis-vacc-11-enoyl-[acyl-carrier protein] + NADP+  (cytosol)
   Genes: WP_035612833.1 or WP_035613309.1 or WP_035615061.1 or WP_035616045.1 or WP_035617351.1 or WP_051618673.1

41. 3-hydroxyacyl-[acyl-carrier-protein] dehydratase (n-C18:1), EC 4.2.1.61
   (R)-3-hydroxy-cis-vacc-11-enoyl-[acyl-carrier protein] => H2O + Trans-3-cis-11-vacceoyl-[acyl-carrier protein]  (cytosol)
   Genes: WP_035616835.1

42. Enoyl-[acyl-carrier-protein] reductase (NADH) (n-C18:1), EC 1.3.1.9
   H+ + NADH + Trans-3-cis-11-vacceoyl-[acyl-carrier protein] => NAD+ + Cis-octadec-11-enoyl-[acyl-carrier protein] (n-C18:1)  (cytosol)
   Genes: WP_035616607.1 or WP_084141917.1

43. Enoyl-[acyl-carrier-protein] reductase (NADPH) (n-C18:1), EC 1.3.1.10
   H+ + NADPH + Trans-3-cis-11-vacceoyl-[acyl-carrier protein] => NADP+ + Cis-octadec-11-enoyl-[acyl-carrier protein] (n-C18:1)  (cytosol)
   Genes: WP_084141917.1

44. Acyl-[acyl-carrier-protein] synthetase  (n-C16:0), EC 6.2.1.20
   Acyl carrier protein + ATP + Hexadecanoate (n-C16:0) => AMP + Palmitoyl-ACP (n-C16:0ACP) + Diphosphate  (cytosol)
   Genes: WP_084141465.1 or (WP_034737469.1 and WP_084141465.1)

45. Acyl-[acyl-carrier-protein] synthetase  (n-C16:1)
   Acyl carrier protein + ATP + Hexadecenoate (n-C16:1) => AMP + Cis-hexadec-9-enoyl-[acyl-carrier protein] (n-C16:1) + Diphosphate  (cytosol)
   Genes: WP_084141465.1 or (WP_034737469.1 and WP_084141465.1)

46. Acyl-[acyl-carrier-protein] synthetase  (n-C18:1)
   Acyl carrier protein + ATP + Octadecenoate (n-C18:1) => AMP + Cis-octadec-11-enoyl-[acyl-carrier protein] (n-C18:1) + Diphosphate  (cytosol)
   Genes: WP_084141465.1 or (WP_034737469.1 and WP_084141465.1)

47. Acyl-[acyl-carrier-protein] synthetase  (n-C18:0), EC 6.2.1.20
   Acyl carrier protein + ATP + Octadecanoate (n-C18:0) => AMP + Octadecanoyl-ACP (n-C18:0ACP) + Diphosphate  (cytosol)
   Genes: WP_034737469.1 and WP_084141465.1

48. Acyl-[acyl-carrier-protein] synthetase  (n-C12:0), EC 6.2.1.
   Acyl carrier protein + ATP + Dodecanoate (n-C12:0) => AMP + Dodecanoyl-ACP (n-C12:0ACP) + Diphosphate  (cytosol)
   Genes: WP_034737469.1 and WP_084141465.1

49. Acyl-[acyl-carrier-protein] synthetase  (n-C10:0), EC 6.2.1.20
   Acyl carrier protein + ATP + Decanoate (n-C10:0) => AMP + Decanoyl-ACP (n-C10:0ACP) + Diphosphate  (cytosol)
   Genes: WP_034737469.1 and WP_084141465.1

50. Acyl-[acyl-carrier-protein] synthetase  (n-C8:0), EC 6.2.1.
   Acyl carrier protein + ATP + Octanoate (n-C8:0) => AMP + Octanoyl-ACP (n-C8:0ACP) + Diphosphate  (cytosol)
   Genes: WP_034737469.1 and WP_084141465.1

51. Enoyl-[acyl-carrier-protein] reductase (NADPH) (n-C16:1), EC 1.3.1.10
   H+ + NADPH + Trans-3-cis-9-palmitoleoyl-[acyl-carrier protein] => Cis-hexadec-9-enoyl-[acyl-carrier protein] (n-C16:1) + NADP+  (cytosol)
   Genes: WP_084141917.1

52. Enoyl-[acyl-carrier-protein] reductase (NADPH) (n-C16:0), EC 1.3.1.10
   H+ + NADPH + Trans-Hexadec-2-enoyl-[acyl-carrier protein] => NADP+ + Palmitoyl-ACP (n-C16:0ACP)  (cytosol)
   Genes: WP_084141917.1

53. Enoyl-[acyl-carrier-protein] reductase (NADPH) (n-C14:0), EC 2.3.1.86
   H+ + NADPH + Trans-Tetradec-2-enoyl-[acyl-carrier protein] => Myristoyl-ACP (n-C14:0ACP) + NADP+  (cytosol)
   Genes: WP_084141917.1

54. Enoyl-[acyl-carrier-protein] reductase (NADPH) (n-C12:0), EC 2.3.1.86
   H+ + NADPH + Trans-Dodec-2-enoyl-[acyl-carrier protein] => Dodecanoyl-ACP (n-C12:0ACP) + NADP+  (cytosol)
   Genes: WP_084141917.1

55. Enoyl-[acyl-carrier-protein] reductase (NADPH) (n-C10:0), EC 2.3.1.86
   H+ + NADPH + Trans-Dec-2-enoyl-[acyl-carrier protein] => Decanoyl-ACP (n-C10:0ACP) + NADP+  (cytosol)
   Genes: WP_084141917.1

56. Trans-2-decenoyl-ACP isomerase
   Trans-Dec-2-enoyl-[acyl-carrier protein] <=> Cis-dec-3-enoyl-[acyl-carrier protein] (n-C10:1)  (cytosol)
   Genes: WP_035616835.1

57. 3-oxoacyl-[acyl-carrier-protein] synthase (n-C12:1), EC 2.3.1.41
   Cis-dec-3-enoyl-[acyl-carrier protein] (n-C10:1) + H+ + Malonyl-[acyl-carrier protein] => 3-oxo-cis-dodec-5-enoyl-[acyl-carrier protein] + Acyl carrier protein + CO2  (cytosol)
   Genes: WP_035612781.1 or WP_035612836.1 or WP_035618188.1

58. 3-oxoacyl-[acyl-carrier-protein] reductase (n-C12:1), EC 1.1.1.100
   3-oxo-cis-dodec-5-enoyl-[acyl-carrier protein] + H+ + NADPH => (R)-3-hydroxy-cis-dodec-5-enoyl-[acyl-carrier protein] + NADP+  (cytosol)
   Genes: WP_035612833.1 or WP_035613309.1 or WP_035615061.1 or WP_035616045.1 or WP_035617351.1 or WP_051618673.1

59. 3-hydroxyacyl-[acyl-carrier-protein] dehydratase (n-C12:1), EC 4.2.1.61
   (R)-3-hydroxy-cis-dodec-5-enoyl-[acyl-carrier protein] => H2O + Trans-3-cis-5-dodecenoyl-[acyl-carrier protein]  (cytosol)
   Genes: WP_035616835.1

60. Enoyl-[acyl-carrier-protein] reductase (NADH) (n-C12:1), EC 1.3.1.9
   H+ + NADH + Trans-3-cis-5-dodecenoyl-[acyl-carrier protein] => Cis-dodec-5-enoyl-[acyl-carrier protein] (n-C12:1) + NAD+  (cytosol)
   Genes: WP_035616607.1 or WP_084141917.1

61. 3-oxoacyl-[acyl-carrier-protein] synthase (n-C14:1), EC 2.3.1.41
   Cis-dodec-5-enoyl-[acyl-carrier protein] (n-C12:1) + H+ + Malonyl-[acyl-carrier protein] => 3-oxo-cis-myristol-7-eoyl-[acyl-carrier protein] + Acyl carrier protein + CO2  (cytosol)
   Genes: WP_035612781.1 or WP_035612836.1 or WP_035618188.1

62. 3-oxoacyl-[acyl-carrier-protein] reductase (n-C14:1), EC 1.1.1.100
   3-oxo-cis-myristol-7-eoyl-[acyl-carrier protein] + H+ + NADPH => (R)-3-hydroxy-cis-myristol-7-eoyl-[acyl-carrier protein] + NADP+  (cytosol)
   Genes: WP_035612833.1 or WP_035613309.1 or WP_035615061.1 or WP_035616045.1 or WP_035617351.1 or WP_051618673.1

63. 3-hydroxyacyl-[acyl-carrier-protein] dehydratase (n-C14:1), EC 4.2.1.61
   (R)-3-hydroxy-cis-myristol-7-eoyl-[acyl-carrier protein] => H2O + Trans-3-cis-7-myristoleoyl-[acyl-carrier protein]  (cytosol)
   Genes: WP_035616835.1

64. Enoyl-[acyl-carrier-protein] reductase (NADH) (n-C14:1), EC 1.3.1.9
   H+ + NADH + Trans-3-cis-7-myristoleoyl-[acyl-carrier protein] => NAD+ + Cis-tetradec-7-enoyl-[acyl-carrier protein] (n-C14:1)  (cytosol)
   Genes: WP_035616607.1 or WP_084141917.1

65. Enoyl-[acyl-carrier-protein] reductase (NADPH) (n-C14:1), EC 1.3.1.10
   H+ + NADPH + Trans-3-cis-7-myristoleoyl-[acyl-carrier protein] => NADP+ + Cis-tetradec-7-enoyl-[acyl-carrier protein] (n-C14:1)  (cytosol)
   Genes: WP_084141917.1

66. Enoyl-[acyl-carrier-protein] reductase (NADPH) (n-C12:1), EC 1.3.1.10
   H+ + NADPH + Trans-3-cis-5-dodecenoyl-[acyl-carrier protein] => Cis-dodec-5-enoyl-[acyl-carrier protein] (n-C12:1) + NADP+  (cytosol)
   Genes: WP_084141917.1

67. Enoyl-[acyl-carrier-protein] reductase (NADPH) (n-C8:0), EC 2.3.1.86
   H+ + NADPH + Trans-Oct-2-enoyl-[acyl-carrier protein] => NADP+ + Octanoyl-ACP (n-C8:0ACP)  (cytosol)
   Genes: WP_084141917.1

68. Enoyl-[acyl-carrier-protein] reductase (NADPH) (n-C6:0), EC 2.3.1.86
   H+ + NADPH + Trans-Hex-2-enoyl-[acyl-carrier protein] => Hexanoyl-ACP (n-C6:0ACP) + NADP+  (cytosol)
   Genes: WP_084141917.1

69. Enoyl-[acyl-carrier-protein] reductase (NADPH) (n-C4:0), EC 2.3.1.86
   But-2-enoyl-[acyl-carrier protein] + H+ + NADPH => Butyryl-ACP (n-C4:0ACP) + NADP+  (cytosol)
   Genes: WP_084141917.1

70. D-alanine-D-alanine ligase (reversible), EC 6.3.2.4
   2 D-Alanine + ATP <=> ADP + D-Alanyl-D-alanine + H+ + Phosphate  (cytosol)
   Genes: WP_035617328.1

71. UDP-N-acetylmuramoyl-L-alanyl-D-glutamyl-meso-2,6-diaminopimeloyl-D-alanyl-D-alanine synthetase, EC 6.3.2.10
   D-Alanyl-D-alanine + ATP + UDP-N-acetylmuramoyl-L-alanyl-D-gamma-glutamyl-meso-2,6-diaminopimelate => ADP + H+ + Phosphate + UDP-N-acetylmuramoyl-L-alanyl-D-glutamyl-meso-2,6-diaminopimeloyl-D-alanyl-D-alanine  (cytosol)
   Genes: WP_035615616.1

72. Phospho-N-acetylmuramoyl-pentapeptide-transferase (meso-2,6-diaminopimelate), EC 2.7.8.13
   Undecaprenyl phosphate + UDP-N-acetylmuramoyl-L-alanyl-D-glutamyl-meso-2,6-diaminopimeloyl-D-alanyl-D-alanine => Undecaprenyl-diphospho-N-acetylmuramoyl-L-alanyl-D-glutamyl-meso-2,6-diaminopimeloyl-D-alanyl-D-alanine + UMP  (cytosol)
   Genes: WP_035615618.1 or WP_035617595.1

73. UDP-N-acetylglucosamine-N-acetylmuramyl-(pentapeptide)pyrophosphoryl-undecaprenol N-acetylglucosamine transferase, EC 2.4.1.227
   UDP-N-acetyl-D-glucosamine + Undecaprenyl-diphospho-N-acetylmuramoyl-L-alanyl-D-glutamyl-meso-2,6-diaminopimeloyl-D-alanyl-D-alanine => H+ + Undecaprenyl-diphospho-N-acetylmuramoyl-(N-acetylglucosamine)-L-ala-D-glu-meso-2,6-diaminopimeloyl-D-ala-D-ala + UDP  (cytosol)
   Genes: WP_035615624.1

74. Fatty-acid-CoA ligase (decanoate transport via vectoral Co-A coupling)
   ATP [cytosol] + CoA [cytosol] + Decanoate (n-C10:0) [periplasm] + H+ [periplasm] => AMP [cytosol] + Decanoyl-CoA (n-C10:0CoA) [cytosol] + H+ [cytosol] + Diphosphate [cytosol]
   Genes: WP_035613606.1 or WP_035616883.1 or WP_035618652.1 or WP_051617959.1

75. Fatty-acid-CoA thioesterase (decanoate), EC 3.1.2.2
   Decanoyl-CoA (n-C10:0CoA) + H2O => CoA + Decanoate (n-C10:0) + H+  (cytosol)
   Genes: WP_035615091.1

76. Fatty-acid-CoA ligase (dodecanoate transport via vectoral Co-A coupling)
   ATP [cytosol] + CoA [cytosol] + Dodecanoate (n-C12:0) [periplasm] + H+ [periplasm] => AMP [cytosol] + Dodecanoyl-CoA (n-C12:0CoA) [cytosol] + H+ [cytosol] + Diphosphate [cytosol]
   Genes: WP_035613606.1 or WP_035616883.1 or WP_035618652.1 or WP_051617959.1

77. Fatty-acid-CoA thioesterase (dodecanoate), EC 3.1.2.2
   Dodecanoyl-CoA (n-C12:0CoA) + H2O => CoA + Dodecanoate (n-C12:0) + H+  (cytosol)
   Genes: WP_035615091.1

78. Fatty-acid-CoA ligase (tetradecanoate transport via vectoral Co-A coupling)
   ATP [cytosol] + CoA [cytosol] + H+ [periplasm] + Tetradecanoate (n-C14:0) [periplasm] => AMP [cytosol] + H+ [cytosol] + Diphosphate [cytosol] + Tetradecanoyl-CoA (n-C14:0CoA) [cytosol]
   Genes: WP_035613606.1 or WP_035616883.1 or WP_035618652.1 or WP_051617959.1

79. Fatty-acid-CoA thioesterase (tetradecanoate), EC 3.1.2.2
   H2O + Tetradecanoyl-CoA (n-C14:0CoA) => CoA + H+ + Tetradecanoate (n-C14:0)  (cytosol)
   Genes: WP_035615091.1

80. Fatty-acid-CoA ligase (tetradecenoate transport via vectoral Co-A coupling)
   ATP [cytosol] + CoA [cytosol] + H+ [periplasm] + Tetradecenoate (n-C14:1) [periplasm] => AMP [cytosol] + H+ [cytosol] + Diphosphate [cytosol] + Tetradecenoyl-CoA (n-C14:1CoA) [cytosol]
   Genes: WP_035613606.1 or WP_035616883.1 or WP_035618652.1 or WP_051617959.1

81. Fatty-acid-CoA thioesterase (tetradecenoate)
   H2O + Tetradecenoyl-CoA (n-C14:1CoA) => CoA + H+ + Tetradecenoate (n-C14:1)  (cytosol)
   Genes: WP_035615091.1

82. Fatty-acid-CoA ligase (hexadecanoate transport via vectoral Co-A coupling)
   ATP [cytosol] + CoA [cytosol] + H+ [periplasm] + Hexadecanoate (n-C16:0) [periplasm] => AMP [cytosol] + H+ [cytosol] + Palmitoyl-CoA (n-C16:0CoA) [cytosol] + Diphosphate [cytosol]
   Genes: WP_035613606.1 or WP_035616883.1 or WP_035618652.1 or WP_051617959.1

83. Fatty-acid-CoA thioesterase (hexadecanoate), EC 3.1.2.22
   H2O + Palmitoyl-CoA (n-C16:0CoA) => CoA + H+ + Hexadecanoate (n-C16:0)  (cytosol)
   Genes: WP_035615091.1

84. Fatty-acid-CoA ligase (hexadecenoate transport via vectoral Co-A coupling)
   ATP [cytosol] + CoA [cytosol] + H+ [periplasm] + Hexadecenoate (n-C16:1) [periplasm] => AMP [cytosol] + H+ [cytosol] + Hexadecenoyl-CoA (n-C16:1CoA) [cytosol] + Diphosphate [cytosol]
   Genes: WP_035613606.1 or WP_035616883.1 or WP_035618652.1 or WP_051617959.1

85. Fatty-acid-CoA thioesterase (hexadecenoate)
   H2O + Hexadecenoyl-CoA (n-C16:1CoA) => CoA + H+ + Hexadecenoate (n-C16:1)  (cytosol)
   Genes: WP_035615091.1

86. Fatty-acid-CoA ligase (octadecanoate transport via vectoral Co-A coupling)
   ATP [cytosol] + CoA [cytosol] + H+ [periplasm] + Octadecanoate (n-C18:0) [periplasm] => AMP [cytosol] + H+ [cytosol] + Diphosphate [cytosol] + Stearoyl-CoA (n-C18:0CoA) [cytosol]
   Genes: WP_035613606.1 or WP_035616883.1 or WP_035618652.1 or WP_051617959.1

87. Fatty-acid-CoA thioesterase (octadecanoate), EC 3.1.2.2
   H2O + Stearoyl-CoA (n-C18:0CoA) => CoA + H+ + Octadecanoate (n-C18:0)  (cytosol)
   Genes: WP_035615091.1

88. Fatty-acid-CoA ligase (octadecenoate transport via vectoral Co-A coupling)
   ATP [cytosol] + CoA [cytosol] + H+ [periplasm] + Octadecenoate (n-C18:1) [periplasm] => AMP [cytosol] + H+ [cytosol] + Octadecenoyl-CoA (n-C18:1CoA) [cytosol] + Diphosphate [cytosol]
   Genes: WP_035613606.1 or WP_035616883.1 or WP_035618652.1 or WP_051617959.1

89. Fatty-acid-CoA thioesterase (octadecenoate)
   H2O + Octadecenoyl-CoA (n-C18:1CoA) => CoA + H+ + Octadecenoate (n-C18:1)  (cytosol)
   Genes: WP_035615091.1

90. Fatty-acid-CoA ligase (hexanoate transport via vectoral Co-A coupling)
   ATP [cytosol] + CoA [cytosol] + H+ [periplasm] + Hexanoate (n-C6:0) [periplasm] => AMP [cytosol] + H+ [cytosol] + Hexanoyl-CoA (n-C6:0CoA) [cytosol] + Diphosphate [cytosol]
   Genes: WP_035613606.1 or WP_035616883.1 or WP_035618652.1 or WP_051617959.1

91. Fatty-acid-CoA thioesterase (hexanoate)
   H2O + Hexanoyl-CoA (n-C6:0CoA) => CoA + H+ + Hexanoate (n-C6:0)  (cytosol)
   Genes: WP_035615091.1

92. Fatty-acid-CoA ligase (octanoate transport via vectoral Co-A coupling)
   ATP [cytosol] + CoA [cytosol] + H+ [periplasm] + Octanoate (n-C8:0) [periplasm] => AMP [cytosol] + H+ [cytosol] + Octanoyl-CoA (n-C8:0CoA) [cytosol] + Diphosphate [cytosol]
   Genes: WP_035613606.1 or WP_035616883.1 or WP_035618652.1 or WP_051617959.1

93. Fatty-acid-CoA thioesterase (octanoate)
   H2O + Octanoyl-CoA (n-C8:0CoA) => CoA + H+ + Octanoate (n-C8:0)  (cytosol)
   Genes: WP_035615091.1

94. Glucosamine-1-phosphate N-acetyltransferase, EC 2.3.1.157
   Acetyl-CoA + D-Glucosamine 1-phosphate => N-Acetyl-D-glucosamine 1-phosphate + CoA + H+  (cytosol)
   Genes: WP_035613101.1 or WP_035619072.1

95. UDP-N-acetylglucosamine diphosphorylase, EC 2.7.7.23
   N-Acetyl-D-glucosamine 1-phosphate + H+ + UTP => Diphosphate + UDP-N-acetyl-D-glucosamine  (cytosol)
   Genes: WP_035613101.1 or WP_035619072.1

96. UDP-N-acetylglucosamine 1-carboxyvinyltransferase, EC 2.5.1.7
   Phosphoenolpyruvate + UDP-N-acetyl-D-glucosamine => Phosphate + UDP-N-acetyl-3-O-(1-carboxyvinyl)-D-glucosamine  (cytosol)
   Genes: WP_035612498.1

97. UDP-N-acetylenolpyruvoylglucosamine reductase, EC 1.3.1.98
   H+ + NADPH + UDP-N-acetyl-3-O-(1-carboxyvinyl)-D-glucosamine => NADP+ + UDP-N-acetylmuramate  (cytosol)
   Genes: WP_035617335.1

98. UDP-N-acetylmuramoyl-L-alanine synthetase, EC 6.3.2.8
   L-Alanine + ATP + UDP-N-acetylmuramate => ADP + H+ + Phosphate + UDP-N-acetylmuramoyl-L-alanine  (cytosol)
   Genes: WP_035615626.1

99. UDP-N-acetylmuramoyl-L-alanyl-D-glutamate synthetase, EC 6.3.2.9
   ATP + D-Glutamate + UDP-N-acetylmuramoyl-L-alanine => ADP + H+ + Phosphate + UDP-N-acetylmuramoyl-L-alanyl-D-glutamate  (cytosol)
   Genes: WP_035615620.1

100. UDP-N-acetylmuramoyl-L-alanyl-D-glutamyl-meso-2,6-diaminopimelate synthetase, EC 6.3.2.13
   Meso-2,6-Diaminoheptanedioate + ATP + UDP-N-acetylmuramoyl-L-alanyl-D-glutamate => ADP + H+ + Phosphate + UDP-N-acetylmuramoyl-L-alanyl-D-gamma-glutamyl-meso-2,6-diaminopimelate  (cytosol)
   Genes: WP_035615613.1

101. Alpha-D-glucose cytidylyltransferase, EC 2.7.7.33
   CTP + D-Glucose 1-phosphate + H+ <=> Diphosphate + CDP-glucose  (cytosol)

102. CDP glucose 4 6 dehydratase, EC 4.2.1.45
   CDP-glucose => H2O + CDP-4-dehydro-6-deoxy-D-glucose  (cytosol)

103. CDP 4 dehydro 6 deoxyglucose reductase
   H+ + NADH + CDP-4-dehydro-6-deoxy-D-glucose => H2O + NAD+ + CDP-4-dehydro-3-6-dideoxy-D-glucose  (cytosol)

104. CDP abequose synthase
   H+ + NADH + CDP-4-dehydro-3-6-dideoxy-D-glucose => NAD+ + CDP-abequose  (cytosol)

105. Abequosyl transferase
   CDP-abequose + Undecaprenyl diphosphate galactose-rhamnose-mannose => CDP + H+ + Undecaprenyl diphosphate galactose-rhamnose-mannose-abequose  (cytosol)

106. O-antigen Acetyl-Transferase
   Acetyl-CoA + Undecaprenyl diphosphate galactose-rhamnose-mannose-abequose => CoA + Undecaprenyl diphosphate galactose-rhamnose-mannose-abequose-acetyl  (cytosol)

107. Glucose-1-phosphate thymidylyltransferase, EC 2.7.7.24
   DTTP + D-Glucose 1-phosphate + H+ => DTDPglucose + Diphosphate  (cytosol)
   Genes: WP_035619072.1 or WP_035619241.1 or WP_051618164.1

108. DTDPglucose 4,6-dehydratase, EC 4.2.1.46
   DTDPglucose => DTDP-4-dehydro-6-deoxy-D-glucose + H2O  (cytosol)
   Genes: WP_035613801.1 or WP_035619238.1 or WP_084141453.1

109. DTDP-4-dehydrorhamnose 3,5-epimerase, EC 5.1.3.13
   DTDP-4-dehydro-6-deoxy-D-glucose => DTDP-4-dehydro-6-deoxy-L-mannose  (cytosol)
   Genes: WP_035619326.1

110. DTDP-4-dehydrorhamnose reductase, EC 1.1.1.133
   DTDP-4-dehydro-6-deoxy-L-mannose + H+ + NADPH => DTDP-L-rhamnose + NADP+  (cytosol)
   Genes: WP_035619337.1

111. Rhamnosyl transferase
   DTDP-L-rhamnose + Undecaprenyl diphosphate galactose => DTDP + H+ + Undecaprenyl diphosphate galactose-rhamnose  (cytosol)

112. Mannosyl transferase
   GDP-D-mannose + Undecaprenyl diphosphate galactose-rhamnose => GDP + H+ + Undecaprenyl diphosphate galactose-rhamnose-mannose  (cytosol)

113. UTP-glucose-1-phosphate uridylyltransferase (irreversible), EC 2.7.7.9
   D-Glucose 1-phosphate + H+ + UTP => Diphosphate + UDPglucose  (cytosol)
   Genes: WP_035612733.1

114. UDPglucose 6-dehydrogenase, EC 1.1.1.22
   H2O + 2 NAD+ + UDPglucose => 3 H+ + 2 NADH + UDP-D-glucuronate  (cytosol)
   Genes: WP_035616872.1

115. Glutamine-fructose-6-phosphate transaminase, EC 2.6.1.16
   D-Fructose 6-phosphate + L-Glutamine => D-Glucosamine 6-phosphate + L-Glutamate  (cytosol)
   Genes: WP_035619446.1

116. Phosphoglucosamine mutase, EC 5.4.2.10
   D-Glucosamine 1-phosphate <=> D-Glucosamine 6-phosphate  (cytosol)
   Genes: WP_035617168.1 or WP_035618000.1

117. Glutamate racemase, EC 5.1.1.3
   D-Glutamate <=> L-Glutamate  (cytosol)
   Genes: WP_035617366.1

118. Murein D,D-carboxypeptidase (murein5px4p) (periplasm), EC 3.4.16.4
   H2O + Two disacharide linked murein units, pentapeptide crosslinked tetrapeptide (A2pm->D-ala) (middle of chain) => D-Alanine + Two disacharide linked murein units, tetrapeptide corsslinked tetrapeptide (A2pm->D-ala) (middle of chain)  (extracellular space)
   Genes: WP_084142185.1

119. Murein D,D-carboxypeptidase (murein5px4px4p) (periplasm), EC 3.4.16.4
   H2O + Three disacharide linked murein units (pentapeptide crosslinked tetrapeptide (A2pm->D-ala) tetrapeptide corsslinked tetrapeptide (A2pm->D-ala)) (middle of chain) => D-Alanine + Three disacharide linked murein units (tetrapeptide crosslinked tetrapeptide (A2pm->D-ala) & tetrapeptide corsslinked tetrapeptide (A2pm->D-ala)) (middle of chain)  (extracellular space)
   Genes: WP_084142185.1

120. Murein D,D-carboxypeptidase (murein5p5p) (periplasm), EC 3.4.16.4
   H2O + Two linked disacharide pentapeptide murein units (uncrosslinked, middle of chain) => D-Alanine + Two linked disacharide pentapeptide and tetrapeptide murein units (uncrosslinked, middle of chain)  (extracellular space)
   Genes: WP_084142185.1

121. Murein D,D-carboxypeptidase (murein5p4p) (periplasm), EC 3.4.16.4
   H2O + Two linked disacharide pentapeptide and tetrapeptide murein units (uncrosslinked, middle of chain) => D-Alanine + Two linked disacharide tetrapeptide murein units (uncrosslinked, middle of chain)  (extracellular space)
   Genes: WP_084142185.1

122. Murein D,D-carboxypeptidase (murein5p3p) (periplasm), EC 3.4.16.4
   H2O + Two linked disacharide pentapeptide and tripeptide murein units (uncrosslinked, middle of chain) => D-Alanine + Two linked disacharide tetrapeptide and tripeptide murein units (uncrosslinked, middle of chain)  (extracellular space)
   Genes: WP_084142185.1

123. Myo-inositol 1-phosphatase, EC 3.1.3.25
   H2O + 1D-myo-Inositol 1-phosphate => Myo-Inositol + Phosphate  (cytosol)
   Genes: WP_035618035.1

124. Undecaprenyl-diphosphatase
   H2O + Undecaprenyl diphosphate => H+ + Phosphate + Undecaprenyl phosphate  (cytosol)
   Genes: WP_035616974.1

125. Undecaprenol-phosphate galactosephosphotransferase
   2 H+ + Undecaprenyl phosphate + UDPgalactose => UMP + Undecaprenyl diphosphate galactose  (cytosol)

126. Undecaprenyl-diphosphatase (periplasm)
   H2O + Undecaprenyl diphosphate => H+ + Phosphate + Undecaprenyl phosphate  (extracellular space)
   Genes: WP_035616974.1

127. Undecaprenyl phosphate transport (external to cytoplasm)
   Undecaprenyl phosphate [extracellular space] => Undecaprenyl phosphate [cytosol]

128. GDP-mannose phyrophosphatase, EC 3.6.1.21
   GDP-D-mannose + H2O => GMP + 2 H+ + D-Mannose 1-phosphate  (cytosol)

129. Mannose-1-phosphate guanylyltransferase (GDP), EC 2.7.7.22
   GDP + H+ + D-Mannose 1-phosphate => GDP-D-mannose + Phosphate  (cytosol)
   Genes: WP_035619451.1

Genes: WP_035616835.1, WP_035612833.1, WP_035613309.1, WP_035615061.1, WP_035616045.1, WP_035617351.1, WP_051618673.1, WP_035612781.1, WP_035612836.1, WP_035618188.1, WP_084141465.1, WP_034737469.1, WP_035617328.1, WP_035616607.1, WP_084141917.1, WP_035615091.1, WP_035613606.1, WP_035616883.1, WP_035618652.1, WP_051617959.1, WP_035613101.1, WP_035619072.1, WP_035619241.1, WP_051618164.1, WP_035612733.1, WP_035619446.1, WP_035617366.1, WP_035619451.1, WP_084142185.1, WP_035618035.1, WP_035615618.1, WP_035617595.1, WP_035617168.1, WP_035618000.1, WP_035619326.1, WP_035619337.1, WP_035613801.1, WP_035619238.1, WP_084141453.1, WP_035615613.1, WP_035612498.1, WP_035615624.1, WP_035615620.1, WP_035615626.1, WP_035617335.1, WP_035616974.1, WP_035616872.1, WP_035615616.1

Subsystem: Cell Envelope Biosynthesis